Urea cycle in Bipolaris maydis C5

Class: Nitrogen metabolism. Proteins placed by automatic annotation (unreviewed entries).

Sub-pathway: L-ornithine and urea from L-arginine
Step 1 of 1: arginase (EC 3.5.3.1). Genes: COCHEDRAFT_1128837 (M2V4H0)
  L-arginine + H2O = urea + L-ornithine [RHEA:20569]
